One subsystem of Lelliottia_amnigena_S3_bc3_testmultiplegenomes (TheMEMOLab/SalmonMicrobialGenomeAtlas_SMGA), a genome-scale metabolic model of Lelliottia amnigena: 7 reactions and 16 genes.

1. N-acetylglutamate synthase, EC 2.3.1.1
   Acetyl-CoA + L-glutamate -> N-acetyl-L-glutamate(2-) + Coenzyme A + proton  (cytosol)
   Genes: Lelliottia_amnigena_S3_bc3__testmultiplegenomes.RAST.CDS.1538 or (Lelliottia_amnigena_S3_bc3__testmultiplegenomes.RAST.CDS.902 or Lelliottia_amnigena_S3_bc3__testmultiplegenomes.RAST.CDS.4823 or Lelliottia_amnigena_S3_bc3__testmultiplegenomes.RAST.CDS.2248 or Lelliottia_amnigena_S3_bc3__testmultiplegenomes.RAST.CDS.126 or Lelliottia_amnigena_S3_bc3__testmultiplegenomes.RAST.CDS.917 or Lelliottia_amnigena_S3_bc3__testmultiplegenomes.RAST.CDS.1559 or Lelliottia_amnigena_S3_bc3__testmultiplegenomes.RAST.CDS.4820)

2. Acetylornithine deacetylase, reversible
   N(2)-acetyl-L-ornithine + Water <-> Acetate + Ornithine  (cytosol)
   Genes: Lelliottia_amnigena_S3_bc3__testmultiplegenomes.RAST.CDS.2383

3. ornithine carbamoyltransferase, EC 2.1.3.3
   Carbamoyl phosphate + Ornithine <-> L-citrulline + proton + hydrogenphosphate  (cytosol)
   Genes: Lelliottia_amnigena_S3_bc3__testmultiplegenomes.RAST.CDS.3040 or Lelliottia_amnigena_S3_bc3__testmultiplegenomes.RAST.CDS.3035

4. Ornithine Decarboxylase, EC 4.1.1.17
   proton + Ornithine -> Carbon dioxide + Putrescine  (cytosol)
   Genes: Lelliottia_amnigena_S3_bc3__testmultiplegenomes.RAST.CDS.1669 or Lelliottia_amnigena_S3_bc3__testmultiplegenomes.RAST.CDS.3802

5. Spermidine Synthase, EC 2.5.1.16
   S-Adenosylmethioninamine + Putrescine -> 5-Methylthioadenosine + proton + Spermidine  (cytosol)
   Genes: Lelliottia_amnigena_S3_bc3__testmultiplegenomes.RAST.CDS.3284 or Lelliottia_amnigena_S3_bc3__testmultiplegenomes.RAST.CDS.3285

6. N-acetyl-g-glutamyl-phosphate reductase, EC 1.2.1.38
   2-acetamido-5-oxopentanoate + Nicotinamide adenine dinucleotide phosphate + hydrogenphosphate <-> N-acetyl-L-gamma-glutamyl phosphate(3-) + proton + Nicotinamide adenine dinucleotide phosphate - reduced  (cytosol)
   Genes: Lelliottia_amnigena_S3_bc3__testmultiplegenomes.RAST.CDS.2382

7. L-Glutamate 5-Semialdehyde Dehydratase (Spontaneous)
   L-Glutamate 5-semialdehyde -> 1-Pyrroline-5-carboxylate + Water + proton  (cytosol)

Subsystem: Urea cycle